Cellulophaga lytica HI1
=======================

Carbohydrate-active enzymes of this genome, by CAZy family (locus or protein name [GenBank protein]).
Taxonomy ID: 979
Lineage: cellular organisms; Bacteria; Pseudomonadati; FCB group; Bacteroidota/Chlorobiota group; Bacteroidota; Flavobacteriia; Flavobacteriales; Flavobacteriaceae; Cellulophaga
Glycoside Hydrolases (GH) in 49 proteins; GlycosylTransferases (GT) in 41 proteins; Polysaccharide Lyases (PL) in 5 proteins; Carbohydrate Esterases (CE) in 4 proteins; Carbohydrate-Binding Modules (CBM) in 10 proteins

GH2
  IX49_01835 [AIM59331.1]
  IX49_08895 [AIM60629.1]
  IX49_01725 [AIM59309.1]
  IX49_01820 [AIM59328.1]
GH3
  IX49_16430 [AIM62029.1]
  IX49_03555 [AIM59636.1]
  IX49_06305 [AIM60152.1]
  IX49_13105 [AIM61412.1]
  IX49_00870 [AIM59150.1]
GH5
  IX49_06035 [AIM60100.1]
  IX49_01015 [AIM59179.1]
GH13
  IX49_12125 [AIM61231.1]
  IX49_12135 [AIM61233.1]
GH15
  IX49_12760 [AIM61346.1]
GH16
  IX49_01860 [AIM59336.1]
  IX49_12210 [AIM61247.1]
  IX49_01925 [AIM59349.1]
  IX49_01880 [AIM59340.1]
  IX49_14685 [AIM61711.1]
  IX49_11345 [AIM61087.1]
GH20
  IX49_17025 [AIM62144.1]
  IX49_11675 [AIM61150.1]
GH23
  IX49_00510 [AIM59081.1]
GH23+CBM50+CBM50
  IX49_06605 [AIM60205.1]
GH28
  IX49_01870 [AIM59338.1]
GH29
  IX49_01950 [AIM59353.1]
  IX49_01910 [AIM59346.1]
  IX49_01900 [AIM59344.1]
GH43+CBM6
  IX49_01895 [AIM59343.1]
GH63
  IX49_03295 [AIM59590.1]
GH65
  IX49_12140 [AIM61234.1]
GH73+CBM50
  IX49_03210 [AIM59574.1]
GH82
  IX49_14485 [AIM61676.1]
  IX49_12920 [AIM61375.1]
GH86
  IX49_01845 [AIM59333.1]
GH92
  IX49_11695 [AIM61154.1]
  IX49_11680 [AIM61151.1]
GH113
  IX49_03870 [AIM59697.1]
GH117
  IX49_01885 [AIM59341.1]
  IX49_01730 [AIM59310.1]
GH127
  IX49_08880 [AIM60626.1]
GH129
  IX49_08900 [AIM60630.1]
GH130
  IX49_06005 [AIM60094.1]
GH144
  IX49_06300 [AIM60151.1]
  IX49_06295 [AIM60150.1]
GH173
  IX49_06010 [AIM60095.1]
  IX49_06000 [AIM60093.1]
GT2
  IX49_03900 [AIM59702.1]
  IX49_03045 [AIM59548.1]
  IX49_03905 [AIM59703.1]
  IX49_04770 [AIM59864.1]
  IX49_12870 [AIM61366.1]
  IX49_00060 [AIM58997.1]
  IX49_03850 [AIM59693.1]
  IX49_13925 [AIM61571.1]
  IX49_06020 [AIM60097.1]
  IX49_13810 [AIM61548.1]
  IX49_13970 [AIM61580.1]
  IX49_16980 [AIM62135.1]
  IX49_16625 [AIM62065.1]
  IX49_00040 [AIM58993.1]
  IX49_10335 [AIM60902.1]
  IX49_13250 [AIM61439.1]
  IX49_06700 [AIM60223.1]
GT4
  IX49_13110 [AIM61413.1]
  IX49_13215 [AIM61432.1]
  IX49_13245 [AIM61438.1]
  IX49_06685 [AIM60220.1]
  IX49_13260 [AIM61441.1]
  IX49_06695 [AIM60222.1]
GT5
  IX49_05100 (fragment) [AIM59924.1]
GT9
  IX49_06735 [AIM60230.1]
GT19
  IX49_03730 [AIM59671.1]
GT20
  IX49_12755 [AIM61345.1]
GT28
  IX49_10030 [AIM60843.1]
GT30
  IX49_07920 [AIM60453.1]
GT51
  IX49_02230 [AIM59404.1]
  IX49_05480 [AIM59995.1]
  IX49_06975 [AIM60275.1]
GT83
  IX49_13930 [AIM61572.1]
GT119
  IX49_03700 [AIM59665.1]
  IX49_10025 [AIM60842.1]
GT121
  IX49_06690 [AIM60221.1]
  IX49_06680 [AIM60219.1]
GTnc
  IX49_14795 [AIM61732.1]
  IX49_13735 [AIM61533.1]
  IX49_00050 [AIM58995.1]
  IX49_06040 [AIM60101.1]
PL6
  IX49_01140 [AIM59204.1]
PL7
  IX49_01165 [AIM59209.1]
  IX49_15440 [AIM61854.1]
  IX49_04595 [AIM59832.1]
PL17
  IX49_01145 [AIM59205.1]
CE2
  IX49_09475 [AIM60739.1]
CE6
  IX49_07625 [AIM60400.1]
CE11
  IX49_14960 [AIM61765.1]
CE14
  IX49_15900 [AIM61932.1]
CBM50
  IX49_00565 [AIM59092.1]
CBM50+CBM50+CBM50+CBM50
  IX49_00790 [AIM59135.1]
CBM98+CBM48+GH13
  IX49_12175 [AIM61241.1]
CBM99+CBM99
  IX49_01840 [AIM59332.1]
CBM103+GH16
  IX49_16435 [AIM62030.1]
CBMnc
  IX49_11665 [AIM61148.1]